Folate Metabolism in Nitratireductor pacificus pht 3B
Subsystem of EMBL GEMs Nitratireductor pacificus pht 3B, a genome-scale metabolic model of Nitratireductor pacificus pht 3B. It holds 15 reactions and 14 genes.
The model file names no subsystems; reactions are grouped by the subsystem or pathway that their identifiers have in BiGG, VMH, KEGG or MetaCyc, so a group may be only a fragment of its pathway.

1. Folate reductase (FOLR2), EC 1.5.1.3
   NADPH + Folate → 7,8-Dihydrofolate + NADP+  (cytosol)
   Genes: WP_008593045.1

2. Glycolaldehyde dehydrogenase (GCALDD), EC 1.2.1.21
   Glycolaldehyde + H2O + NAD+ → Glycolate + 2 H+ + NADH  (cytosol)
   Genes: WP_008595764.1 or WP_008597313.1

3. 2-amino-4-hydroxy-6-hydroxymethyldihydropteridine diphosphokinase (HPPK)
   ATP + 2 Amino 4 hydroxy 6 hydroxymethyl 7 8 dihydropteridine → AMP + H+ + 2 Amino 4 hydroxy 6 hydroxymethyl 7 8 dihydropteridine diphosphate  (cytosol)
   Genes: WP_008598049.1

4. Dihydropteroate synthase (FOLD3), EC 2.5.1.15
   4-Aminobenzoate + 2 Amino 4 hydroxy 6 hydroxymethyl 7 8 dihydropteridine diphosphate → Dihydropteroate + Diphosphate  (cytosol)
   Genes: WP_008598047.1

5. Methylenetetrahydrofolate dehydrogenase (NADP) (MTHFD), EC 1.5.1.5
   5,10-Methylenetetrahydrofolate + NADP+ ⇌ 5,10-Methenyltetrahydrofolate + NADPH  (cytosol)
   Genes: WP_008593696.1

6. Methenyltetrahydrofolate cyclohydrolase (MTHFC), EC 3.5.4.9
   H2O + 5,10-Methenyltetrahydrofolate ⇌ 10-Formyltetrahydrofolate + H+  (cytosol)
   Genes: WP_008593696.1 or WP_040678480.1

7. Formyltetrahydrofolate deformylase (FTHFD), EC 3.5.1.10
   10-Formyltetrahydrofolate + H2O → Formate + H+ + 5,6,7,8-Tetrahydrofolate  (cytosol)
   Genes: WP_051011588.1

8. Formate-tetrahydrofolate ligase (FTHFLi), EC 6.3.4.3
   ATP + Formate + 5,6,7,8-Tetrahydrofolate → 10-Formyltetrahydrofolate + ADP + Phosphate  (cytosol)
   Genes: WP_040678480.1

9. Tetrahydrofolate aminomethyltransferase (THFAT), EC 2.1.2.10
   H2O + 5,10-Methenyltetrahydrofolate → 5-Formyltetrahydrofolate + H+  (cytosol)
   Genes: WP_008594208.1

10. Aminomethyltransferase (FOMETRi), EC 2.1.2.10
   5-Formyltetrahydrofolate + H+ → H2O + 5,10-Methenyltetrahydrofolate  (cytosol)
   Genes: WP_008593340.1

11. 5 formethyltetrahydrofolate cyclo ligase (FTHFCL), EC 6.3.3.2
   5-Formyltetrahydrofolate + ATP → ADP + 5,10-Methenyltetrahydrofolate + Phosphate  (cytosol)
   Genes: WP_008596786.1

12. Methylenetetrahydrofolate dehydrogenase  NAD (MTHFD2i), EC 1.5.1.15
   5,10-Methylenetetrahydrofolate + NAD+ → 5,10-Methenyltetrahydrofolate + NADH  (cytosol)
   Genes: WP_008596863.1

13. 5,10-methylenetetrahydrofolate reductase (NADH) (MTHFR2), EC 1.5.1.20
   2 H+ + 5,10-Methylenetetrahydrofolate + NADH → 5-Methyltetrahydrofolate + NAD+  (cytosol)
   Genes: WP_008592911.1

14. 5,10-methylenetetrahydrofolate reductase (NADH) (MTHFR2_1), EC 1.5.1.20
   H+ + 5,10-Methylenetetrahydrofolate + NADH → 5-Methyltetrahydrofolate + NAD+  (cytosol)
   Genes: WP_008592911.1

15. 5 10 methylenetetrahydrofolatereductase  NADPH (MTHFR3), EC 1.5.1.20
   2 H+ + 5,10-Methylenetetrahydrofolate + NADPH → 5-Methyltetrahydrofolate + NADP+  (cytosol)
   Genes: WP_008593234.1

Genes: WP_008598047.1, WP_008593045.1, WP_008593340.1, WP_008596786.1, WP_051011588.1, WP_040678480.1, WP_008595764.1, WP_008597313.1, WP_008598049.1, WP_008593696.1, WP_008596863.1, WP_008592911.1, WP_008593234.1, WP_008594208.1